Organism: Allium sativum
Source: MapMan bin assignment (PLAZA 5.0)

PLP-dependent serine racemase (1):
Asa2G02933

PLP-independent racemase (1):
Asa1G03999

MapMan bin: Amino acid metabolism > amino acid racemization
Identifier: 4.3
Parent bin: Amino acid metabolism
Child terms with annotated genes: Amino acid metabolism > amino acid racemization > PLP-dependent serine racemase (1); Amino acid metabolism > amino acid racemization > PLP-independent amino acid racemase (1)
